Organism: Brassica napus

Inferred computationally, by protein orthology, from the curated rice pathway; names of forms and residue numbers follow that pathway's proteins.

Steps (the source gives no order):

Step 1: Expression of ARF1
Outputs: Homologues of ARF1
Takes place in: nucleoplasm
Where:
  Homologues of ARF1 = any of GSBRNA2T00024780001, GSBRNA2T00158237001, GSBRNA2T00091319001, GSBRNA2T00017303001, GSBRNA2T00013389001, GSBRNA2T00092211001, GSBRNA2T00073434001, LOC106414636, GSBRNA2T00157683001, GSBRNA2T00063085001, GSBRNA2T00011003001, GSBRNA2T00066057001

Step 2: Expression of MKK4
Outputs: Homologues of MKK4
Takes place in: nucleoplasm
Where:
  Homologues of MKK4 = any of GSBRNA2T00137301001, LOC125602519, GSBRNA2T00137300001, LOC106360489, LOC106389366, LOC106379245, GSBRNA2T00052008001, LOC106374862, GSBRNA2T00008215001

Step 3: Expression of MKK5
Outputs: Homologues of MKK5
Takes place in: mitochondrial matrix
Where:
  Homologues of MKK5 = any of GSBRNA2T00137301001, LOC106389366, LOC106360489, LOC125602519, GSBRNA2T00137300001, LOC106379245, GSBRNA2T00052008001, LOC106374862, GSBRNA2T00008215001

Step 4: Expression of MPK3
Outputs: Homologues of MPK3
Takes place in: nucleoplasm
Where:
  Homologues of MPK3 = any of LOC106405163, GSBRNA2T00107313001

Step 5: Expression of MPK6
Outputs: Homologues of MPK6
Takes place in: nucleoplasm
Activated by: IAA
Where:
  Homologues of MPK6 = any of LOC106396532, LOC106447065, GSBRNA2T00082714001, GSBRNA2T00155613001, GSBRNA2T00149153001, GSBRNA2T00099009001, LOC106368434, GSBRNA2T00155612001, GSBRNA2T00105978001, LOC106365085, GSBRNA2T00149152001, GSBRNA2T00082710001, LOC106388342, LOC111197788
  IAA = indole-3-acetic acid

Genes (37): GSBRNA2T00008215001, GSBRNA2T00011003001, GSBRNA2T00013389001, GSBRNA2T00017303001, GSBRNA2T00024780001, GSBRNA2T00052008001, GSBRNA2T00063085001, GSBRNA2T00066057001, GSBRNA2T00073434001, GSBRNA2T00082710001, GSBRNA2T00082714001, GSBRNA2T00091319001, GSBRNA2T00092211001, GSBRNA2T00099009001, GSBRNA2T00105978001, GSBRNA2T00107313001, GSBRNA2T00137300001, GSBRNA2T00137301001, GSBRNA2T00149152001, GSBRNA2T00149153001, GSBRNA2T00155612001, GSBRNA2T00155613001, GSBRNA2T00157683001, GSBRNA2T00158237001, LOC106360489, LOC106365085, LOC106368434, LOC106374862, LOC106379245, LOC106388342, LOC106389366, LOC106396532, LOC106405163, LOC106414636, LOC106447065, LOC111197788, LOC125602519

These steps make up the pathway: Root elongation
Plant Reactome R-BNA-9675508

Part of: Root structure development